L-proline degradation into L-glutamate in Acetobacter fabarum

Class: Amino-acid degradation. Proteins placed by automatic annotation (unreviewed entries).

Sub-pathway: L-glutamate from L-proline
Step 2 of 2: L-glutamate gamma-semialdehyde dehydrogenase (EC 1.2.1.88); proline dehydrogenase (EC 1.5.5.2). Genes: putA (B8X00_02520, A0A269Y260)
  L-glutamate 5-semialdehyde + NAD(+) + H2O = L-glutamate + NADH + 2 H(+) [RHEA:30235]
  L-proline + a quinone = (S)-1-pyrroline-5-carboxylate + a quinol + H(+) [RHEA:23784]
